Organism: Durio zibethinus
Source: MapMan bin assignment (PLAZA 5.0)

Genes assigned to this bin (5):
Duzib093G1933, Duzib128G0952, Duzib168G1961, Duzib192G0580, Duzib235G0602

MapMan bin: Carbohydrate metabolism > fermentation > acetic acid biosynthesis > pyruvate decarboxylase (PDC)
Identifier: 3.11.1.1
Parent bin: Carbohydrate metabolism > fermentation > acetic acid biosynthesis
